Purine metabolism - Sulfurisphaera tokodaii
KEGG pathway sto00230
Organism: Sulfurisphaera tokodaii (Prokaryotes > Archaea > Thermoproteota > Sulfurisphaera)
The steps and any description are KEGG's general ones. This genome's genes are matched to them by orthology.
Class: Metabolism > Nucleotide metabolism

[Adenine ribonucleotide biosynthesis, IMP => ADP,ATP (module M00049, complete in this genome)]
1) IMP => N6-(1,2-Dicarboxyethyl)-AMP. GTP + IMP + L-Aspartate <=> GDP + Orthophosphate + N6-(1,2-Dicarboxyethyl)-AMP (R01135, EC 6.3.4.4). Catalysed by adenylosuccinate synthase: purA (STK_02910).
2) N6-(1,2-Dicarboxyethyl)-AMP => AMP. N6-(1,2-Dicarboxyethyl)-AMP <=> Fumarate + AMP (R01083, EC 4.3.2.2). Catalysed by adenylosuccinate lyase: purB (STK_02880).
3) AMP <=> ADP. ATP + AMP <=> 2 ADP (R00127, EC 2.7.4.3). Catalysed by adenylate kinase: adk (STK_04100); adenylate kinase: STK_01760.
4) ADP <=> ATP. ATP + NDP <=> ADP + Nucleoside triphosphate (R00331, EC 2.7.4.6). Catalysed by nucleoside-diphosphate kinase: ndk (STK_02800).

[Deoxyribonucleotide biosynthesis, ADP/GDP/CDP/UDP => dATP/dGTP/dCTP/dUTP (module M00053, complete in this genome)]
1) ADP => dADP. dADP + Thioredoxin disulfide + H2O <=> Thioredoxin + ADP (R02017, EC 1.17.4.1). Catalysed by ribonucleoside-diphosphate reductase alpha chain: nrd (STK_12590); ribonucleoside-diphosphate reductase beta chain: STK_16200.
2) dADP <=> dATP. ATP + dADP <=> ADP + dATP (R01137, EC 2.7.4.6). Catalysed by nucleoside-diphosphate kinase: ndk.
3) New starting compound: GDP => dGDP. dGDP + Thioredoxin disulfide + H2O <=> GDP + Thioredoxin (R02019, EC 1.17.4.1). Catalysed by ribonucleoside-diphosphate reductase alpha chain: nrd; ribonucleoside-diphosphate reductase beta chain: STK_16200.
4) dGDP <=> dGTP. ATP + dGDP <=> ADP + dGTP (R01857, EC 2.7.4.6). Catalysed by nucleoside-diphosphate kinase: ndk.
5) New starting compound: CDP => dCDP. dCDP + Thioredoxin disulfide + H2O <=> Thioredoxin + CDP (R02024, EC 1.17.4.1). Catalysed by ribonucleoside-diphosphate reductase alpha chain: nrd; ribonucleoside-diphosphate reductase beta chain: STK_16200.
6) dCDP => dCTP. ATP + dCDP <=> ADP + dCTP (R02326, EC 2.7.4.6). Catalysed by nucleoside-diphosphate kinase: ndk.
7) New starting compound: UDP => dUDP. dUDP + Thioredoxin disulfide + H2O <=> Thioredoxin + UDP (R02018, EC 1.17.4.1). Catalysed by ribonucleoside-diphosphate reductase alpha chain: nrd; ribonucleoside-diphosphate reductase beta chain: STK_16200.
8) dUDP => dUTP. ATP + dUDP <=> ADP + dUTP (R02331, EC 2.7.4.6). Catalysed by nucleoside-diphosphate kinase: ndk.

[De novo purine biosynthesis, PRPP + glutamine => IMP (module M00048, partly present)]
1) 5-Phospho-alpha-D-ribose 1-diphosphate + L-Glutamine => 5-Phosphoribosylamine. 5-Phosphoribosylamine + Diphosphate + L-Glutamate <=> L-Glutamine + 5-Phospho-alpha-D-ribose 1-diphosphate + H2O (R01072, EC 2.4.2.14). Catalysed by amidophosphoribosyltransferase: purF (STK_14960), STK_14970.
2) 5-Phosphoribosylamine => 5'-Phosphoribosylglycinamide. ATP + 5-Phosphoribosylamine + Glycine <=> ADP + Orthophosphate + 5'-Phosphoribosylglycinamide (R04144, EC 6.3.4.13). Catalysed by phosphoribosylamine---glycine ligase: purD (STK_14980).
3) 5'-Phosphoribosylglycinamide => 5'-Phosphoribosyl-N-formylglycinamide. Formate + ATP + 5'-Phosphoribosylglycinamide <=> ADP + Orthophosphate + 5'-Phosphoribosyl-N-formylglycinamide (R06974, EC 6.3.1.21). Catalysed by phosphoribosylglycinamide formyltransferase 2: purT (STK_23070).
4) 5'-Phosphoribosyl-N-formylglycinamide => 2-(Formamido)-N1-(5'-phosphoribosyl)acetamidine. ATP + 5'-Phosphoribosyl-N-formylglycinamide + L-Glutamine + H2O <=> ADP + Orthophosphate + 2-(Formamido)-N1-(5'-phosphoribosyl)acetamidine + L-Glutamate (R04463, EC 6.3.5.3). Catalysed by phosphoribosylformylglycinamidine synthase subunit PurS: purS (STK_14935); phosphoribosylformylglycinamidine synthase subunit PurQ / glutaminase: purQ (STK_14940); phosphoribosylformylglycinamidine synthase subunit PurL: purL (STK_14950).
5) 2-(Formamido)-N1-(5'-phosphoribosyl)acetamidine => Aminoimidazole ribotide. ATP + 2-(Formamido)-N1-(5'-phosphoribosyl)acetamidine <=> ADP + Orthophosphate + Aminoimidazole ribotide (R04208, EC 6.3.3.1). Catalysed by phosphoribosylformylglycinamidine cyclo-ligase: purM (STK_14990).
6) Aminoimidazole ribotide => 5-Carboxyamino-1-(5-phospho-D-ribosyl)imidazole. ATP + Aminoimidazole ribotide + HCO3- <=> ADP + Orthophosphate + 5-Carboxyamino-1-(5-phospho-D-ribosyl)imidazole (R07404, EC 6.3.4.18). Catalysed by 5-(carboxyamino)imidazole ribonucleotide synthase: purK (STK_08070).
7) 5-Carboxyamino-1-(5-phospho-D-ribosyl)imidazole <=> 1-(5-Phospho-D-ribosyl)-5-amino-4-imidazolecarboxylate (R07405, EC 5.4.99.18). Catalysed by 5-(carboxyamino)imidazole ribonucleotide mutase: purE (STK_08060).
8) 1-(5-Phospho-D-ribosyl)-5-amino-4-imidazolecarboxylate <=> 1-(5'-Phosphoribosyl)-5-amino-4-(N-succinocarboxamide)-imidazole. ATP + 1-(5-Phospho-D-ribosyl)-5-amino-4-imidazolecarboxylate + L-Aspartate <=> ADP + Orthophosphate + 1-(5'-Phosphoribosyl)-5-amino-4-(N-succinocarboxamide)-imidazole (R04591, EC 6.3.2.6). Catalysed by phosphoribosylaminoimidazole-succinocarboxamide synthase: purC (STK_14930).
9) 1-(5'-Phosphoribosyl)-5-amino-4-(N-succinocarboxamide)-imidazole <=> 1-(5'-Phosphoribosyl)-5-amino-4-imidazolecarboxamide. 1-(5'-Phosphoribosyl)-5-amino-4-(N-succinocarboxamide)-imidazole <=> Fumarate + 1-(5'-Phosphoribosyl)-5-amino-4-imidazolecarboxamide (R04559, EC 4.3.2.2). Catalysed by adenylosuccinate lyase: purB.
10) 1-(5'-Phosphoribosyl)-5-amino-4-imidazolecarboxamide => 1-(5'-Phosphoribosyl)-5-formamido-4-imidazolecarboxamide. Formate + ATP + 1-(5'-Phosphoribosyl)-5-amino-4-imidazolecarboxamide <=> ADP + Orthophosphate + 1-(5'-Phosphoribosyl)-5-formamido-4-imidazolecarboxamide (R06975, EC 6.3.4.23). Catalysed by 5-formaminoimidazole-4-carboxamide-1-(beta)-D-ribofuranosyl 5'-monophosphate synthetase: purP (STK_02890), purP (STK_02900).
11) 1-(5'-Phosphoribosyl)-5-formamido-4-imidazolecarboxamide <=> IMP. Reaction R01127. No gene is listed for this step.

[Guanine ribonucleotide biosynthesis, IMP => GDP,GTP (module M00050, partly present)]
1) IMP => Xanthosine 5'-phosphate. Reaction R01130. No gene is listed for this step.
2) Xanthosine 5'-phosphate => GMP. ATP + Xanthosine 5'-phosphate + Ammonia <=> AMP + Diphosphate + GMP (R01230, EC 6.3.5.2). Catalysed by GMP synthase (glutamine-hydrolysing): guaAA (STK_05780), guaAB (STK_23450). Alternatively: ATP + Xanthosine 5'-phosphate + L-Glutamine + H2O <=> AMP + Diphosphate + GMP + L-Glutamate (R01231, EC 6.3.5.2). Catalysed by GMP synthase (glutamine-hydrolysing): guaAA, guaAB.
3) GMP <=> GDP. Reaction R00332. No gene is listed for this step.
4) GDP <=> GTP. ATP + GDP <=> ADP + GTP (R00330, EC 2.7.4.6). Catalysed by nucleoside-diphosphate kinase: ndk.

[Further reactions]
* D-Ribose 5-phosphate => 5-Phospho-alpha-D-ribose 1-diphosphate. ATP + D-Ribose 5-phosphate <=> AMP + 5-Phospho-alpha-D-ribose 1-diphosphate (R01049, EC 2.7.6.1). Catalysed by ribose-phosphate pyrophosphokinase: prs (STK_09460).
* dAMP <=> dADP. ATP + dAMP <=> ADP + dADP (R01547, EC 2.7.4.3). Catalysed by adenylate kinase: adk; adenylate kinase: STK_01760.
* Urea => HCO3- + Ammonia. Urea + 2 H2O <=> HCO3- + 2 Ammonia (R13420, EC 3.5.1.5). Catalysed by urease subunit alpha: ureC (STK_10280); urease subunit gamma/beta: ureAB (STK_10290).
* ADP => P1,P4-Bis(5'-adenosyl)tetraphosphate. ADP + ATP <=> Orthophosphate + P1,P4-Bis(5'-adenosyl)tetraphosphate (R00126, EC 2.7.7.53). Catalysed by ATP adenylyltransferase: STK_02960.
* ATP => ADP. ATP + H2O <=> ADP + Orthophosphate (R00086, EC 3.6.1.15). Catalysed by nucleoside-triphosphatase: STK_21570.
* ATP => 3',5'-Cyclic AMP. ATP <=> 3',5'-Cyclic AMP + Diphosphate (R00089, EC 4.6.1.1). Catalysed by adenylate cyclase, class 2: cyaB (STK_03000).
* dGTP => dGMP. dGTP + H2O <=> dGMP + Diphosphate (R01855, EC 3.6.1.-). Catalysed by XTP/dITP diphosphohydrolase: ntpA (STK_03650).
* N6-Succino-2-amino-2'-deoxyadenylate => dZMP. N6-Succino-2-amino-2'-deoxyadenylate <=> dZMP + Fumarate (R12851, EC 4.3.2.2). Catalysed by adenylosuccinate lyase: purB.
* dZDP => dZTP. dZDP + ATP <=> dZTP + ADP (R12853, EC 2.7.4.6). Catalysed by nucleoside-diphosphate kinase: ndk.
* Guanosine 3'-diphosphate 5'-triphosphate <=> Guanosine 3',5'-bis(diphosphate). Guanosine 3'-diphosphate 5'-triphosphate + H2O <=> Guanosine 3',5'-bis(diphosphate) + Orthophosphate (R03409, EC 3.6.1.11, 3.6.1.40). Catalysed by exopolyphosphatase / guanosine-5'-triphosphate,3'-diphosphate pyrophosphatase: ppx (STK_15440).
* GTP => 3',5'-Cyclic GMP. GTP <=> 3',5'-Cyclic GMP + Diphosphate (R00434, EC 4.6.1.1). Catalysed by adenylate cyclase, class 2: cyaB.
* ITP => IDP. ITP + H2O <=> IDP + Orthophosphate (R00719, EC 3.6.1.73). Catalysed by inosine/xanthosine triphosphatase: STK_21250.
* IDP <=> ITP. ATP + IDP <=> ADP + ITP (R00722, EC 2.7.4.6). Catalysed by nucleoside-diphosphate kinase: ndk.
* ITP => IMP. ITP + H2O <=> IMP + Diphosphate (R00720, EC 3.6.1.66). Catalysed by XTP/dITP diphosphohydrolase: ntpA.
* ADP-ribose => D-Ribose 5-phosphate. ADP-ribose + H2O <=> AMP + D-Ribose 5-phosphate (R01054, EC 3.6.1.13, 3.6.1.-). Catalysed by ADP-ribose diphosphatase: nudF (STK_21540).
* XTP => Xanthosine 5'-phosphate. XTP + H2O <=> Xanthosine 5'-phosphate + Diphosphate (R02720, EC 3.6.1.66). Catalysed by XTP/dITP diphosphohydrolase: ntpA.
* dIDP <=> dITP. ATP + dIDP <=> ADP + dITP (R03530, EC 2.7.4.6). Catalysed by nucleoside-diphosphate kinase: ndk.
* dITP => 2'-Deoxyinosine 5'-phosphate. dITP + H2O <=> 2'-Deoxyinosine 5'-phosphate + Diphosphate (R03531, EC 3.6.1.66). Catalysed by XTP/dITP diphosphohydrolase: ntpA.
* Sulfate => Adenylyl sulfate. ATP + Sulfate <=> Diphosphate + Adenylyl sulfate (R00529, EC 2.7.7.4). Catalysed by sulfate adenylyltransferase: sat (STK_25680).
* Adenylyl sulfate => P1,P4-Bis(5'-adenosyl)tetraphosphate. Adenylyl sulfate + ATP <=> Sulfate + P1,P4-Bis(5'-adenosyl)tetraphosphate (R01618, EC 2.7.7.53). Catalysed by ATP adenylyltransferase: STK_02960.

[Modules complete in this genome]
* Adenine ribonucleotide biosynthesis, IMP => ADP,ATP (M00049)
* Deoxyribonucleotide biosynthesis, ADP/GDP/CDP/UDP => dATP/dGTP/dCTP/dUTP (M00053)
* PRPP biosynthesis, ribose-5P => PRPP (M00005)
